Organism: Snodgrassella communis. Proteins placed by automatic annotation (unreviewed entries).

Other members. Genes: acpP (SALWKB29_0021, A0A836MT10)

Pathway: KDO(2)-lipid A biosynthesis (glycolipid biosynthesis) in Snodgrassella communis.
